Organism: Dracunculus medinensis. Proteins placed by automatic annotation (unreviewed entries).

Sub-pathway: D-ribose 5-phosphate from D-ribulose 5-phosphate (non-oxidative stage)
Step 1 of 1: ribose-5-phosphate isomerase (EC 5.3.1.6). Genes: DME_LOCUS8304 (A0A0N4UB60)
  aldehydo-D-ribose 5-phosphate = D-ribulose 5-phosphate [RHEA:14657]

Sub-pathway: D-glyceraldehyde 3-phosphate and beta-D-fructose 6-phosphate from D-ribose 5-phosphate and D-xylulose 5-phosphate (non-oxidative stage)
Step 2 of 3: transaldolase (EC 2.2.1.2). Genes: DME_LOCUS10282 (A0A0N4UKB1)
  D-sedoheptulose 7-phosphate + D-glyceraldehyde 3-phosphate = D-erythrose 4-phosphate + beta-D-fructose 6-phosphate [RHEA:17053]

Sub-pathway: D-ribulose 5-phosphate from D-glucose 6-phosphate (oxidative stage)
Step 1 of 3: glucose-6-phosphate dehydrogenase (NADP(+)) (EC 1.1.1.49); glucose-6-phosphate dehydrogenase [NAD(P)(+)] (EC 1.1.1.363). Genes: DME_LOCUS6373 (A0A0N4U5A0)
  D-glucose 6-phosphate + NADP(+) = 6-phospho-D-glucono-1,5-lactone + NADPH + H(+) [RHEA:15841]
Step 2 of 3: 6-phosphogluconolactonase (EC 3.1.1.31). Genes: DME_LOCUS9245 (A0A0N4UDM9)
  6-phospho-D-glucono-1,5-lactone + H2O = 6-phospho-D-gluconate + H(+) [RHEA:12556]
Step 3 of 3: phosphogluconate dehydrogenase (NADP(+)-dependent, decarboxylating) (EC 1.1.1.44). Genes: DME_LOCUS6070 (A0A0N4U4J6)
  6-phospho-D-gluconate + NADP(+) = D-ribulose 5-phosphate + CO2 + NADPH [RHEA:10116]

Pathway: pentose phosphate pathway (carbohydrate degradation) in Dracunculus medinensis.
